MapMan bin: Vesicle trafficking > post-Golgi trafficking > clathrin coated vesicle (CCV) machinery > clathrin triskelion structure > light chain
Species: Ananas comosus
Database: MapMan bin assignment (PLAZA 5.0)
Identifier: 22.3.1.1.2
Parent bin: Vesicle trafficking > post-Golgi trafficking > clathrin coated vesicle (CCV) machinery > clathrin triskelion structure

Genes assigned to this bin (3):
- Aco009284
- Aco015735
- LOC109729026 (clathrin light chain 2-like)
